EMBL GEMs Mycoplasma crocodyli MP145: Transport, Inner Membrane
Organism: Mycoplasma crocodyli MP145
43 reactions and 3 genes.
The model file names no subsystems; reactions are grouped by the subsystem or pathway that their identifiers have in BiGG, VMH, KEGG or MetaCyc, so a group may be only a fragment of its pathway.

- 1,2-Diacyl-sn-glycerol (didodecanoyl, n-C12:0) [periplasm] => 1,2-Diacyl-sn-glycerol (didodecanoyl, n-C12:0) [cytosol]. 1,2 diacylglycerol transport via flipping (periplasm to cytoplasm, n-C12:0), no gene assigned.
- (R)-Propane-1,2-diol [periplasm] <=> (R)-Propane-1,2-diol [cytosol]. (R)-Propane-1,2-diol facilitated transport (periplasm), no gene assigned.
- 2-tetradecanoyl-sn-glycerol 3-phosphate [periplasm] => 2-tetradecanoyl-sn-glycerol 3-phosphate [cytosol]. 2-Acyl-sn-glycero-3-phosphatidate (n-C14:0) transporter via facilitated diffusion (periplasm), no gene assigned.
- 2-Acyl-sn-glycero-3-phosphoethanolamine (n-C12:0) [periplasm] => 2-Acyl-sn-glycero-3-phosphoethanolamine (n-C12:0) [cytosol]. 2-Acyl-sn-glycero-3-phosphoethanolamine (n-C12:0) transporter via facilitated diffusion (periplasm), no gene assigned.
- 2-Acyl-sn-glycero-3-phosphoethanolamine (n-C14:0) [periplasm] => 2-Acyl-sn-glycero-3-phosphoethanolamine (n-C14:0) [cytosol]. 2-Acyl-sn-glycero-3-phosphoethanolamine (n-C14:0) transporter via facilitated diffusion (periplasm), no gene assigned.
- 2-Acyl-sn-glycero-3-phosphoethanolamine (n-C14:1) [periplasm] => 2-Acyl-sn-glycero-3-phosphoethanolamine (n-C14:1) [cytosol]. 2-Acyl-sn-glycero-3-phosphoethanolamine (n-C14:1) transporter via facilitated diffusion (periplasm), no gene assigned.
- 2-Acyl-sn-glycero-3-phosphoethanolamine (n-C16:0) [periplasm] => 2-Acyl-sn-glycero-3-phosphoethanolamine (n-C16:0) [cytosol]. 2-Acyl-sn-glycero-3-phosphoethanolamine (n-C16:0) transporter via facilitated diffusion (periplasm), no gene assigned.
- 2-Acyl-sn-glycero-3-phosphoethanolamine (n-C16:1) [periplasm] => 2-Acyl-sn-glycero-3-phosphoethanolamine (n-C16:1) [cytosol]. 2-Acyl-sn-glycero-3-phosphoethanolamine (n-C16:1) transporter via facilitated diffusion (periplasm), no gene assigned.
- 2-Acyl-sn-glycero-3-phosphoethanolamine (n-C18:0) [periplasm] => 2-Acyl-sn-glycero-3-phosphoethanolamine (n-C18:0) [cytosol]. 2-Acyl-sn-glycero-3-phosphoethanolamine (n-C18:0) transporter via facilitated diffusion (periplasm), no gene assigned.
- 2-Acyl-sn-glycero-3-phosphoglycerol (n-C16:0) [periplasm] => 2-Acyl-sn-glycero-3-phosphoglycerol (n-C16:0) [cytosol]. 2-Acyl-sn-glycero-3-phosphoglycerol (n-C16:0) transporter via facilitated diffusion (periplasm), no gene assigned.
- Phosphoenolpyruvate [cytosol] + N-Acetylmuramate [periplasm] => N-acetylmuramate 6-phosphate [cytosol] + Pyruvate [cytosol]. N-acetylmuramate transport via PEP:Pyr PTS (periplasm), no gene assigned.
- GTP [cytosol] + H2O [cytosol] + Fe2+ [periplasm] => Fe2+ [cytosol] + GDP [cytosol] + H+ [cytosol] + Phosphate [cytosol]. Iron (II) transport via ABC system (GTP) (periplasm), encoded by WP_013054717.1.
- GTP [cytosol] + H2O [cytosol] + Fe3+ [periplasm] => Fe3+ [cytosol] + GDP [cytosol] + H+ [cytosol] + Phosphate [cytosol]. Iron (III) transport via ABC system (GTP) (periplasm), encoded by WP_013054717.1.
- ATP [cytosol] + H2O [cytosol] + Glycerophosphoglycerol [periplasm] => ADP [cytosol] + Glycerophosphoglycerol [cytosol] + H+ [cytosol] + Phosphate [cytosol]. Sn-glycerol-3-phosphoglycerol transport via ABC system (periplasm), no gene assigned.
- Glycerol [cytosol] <=> Glycerol [periplasm]. Glycerol transport via channel (periplasm), spontaneous (no gene).
- H2O [periplasm] <=> H2O [cytosol]. H2O transport via diffusion (periplasm), spontaneous (no gene).
- H+ [periplasm] + L-Histidine [periplasm] <=> H+ [cytosol] + L-Histidine [cytosol]. L-histidine reversible transport via proton symport (periplasm), no gene assigned.
- ATP [cytosol] + H2O [cytosol] + 1,2-didodecanoyl-sn-glycerol 3-phosphate [cytosol] => ADP [cytosol] + H+ [cytosol] + Phosphate [cytosol] + 1,2-didodecanoyl-sn-glycerol 3-phosphate [periplasm]. Phosphatidate transport via ABC system (n-C12:0, periplasm), encoded by WP_013054759.1.
- ATP [cytosol] + H2O [cytosol] + 1,2-ditetradecanoyl-sn-glycerol 3-phosphate [cytosol] => ADP [cytosol] + H+ [cytosol] + Phosphate [cytosol] + 1,2-ditetradecanoyl-sn-glycerol 3-phosphate [periplasm]. Phosphatidate transport via ABC system (n-C14:0, periplasm), encoded by WP_013054759.1.
- ATP [cytosol] + H2O [cytosol] + 1,2-dihexadecanoyl-sn-glycerol 3-phosphate [cytosol] => ADP [cytosol] + H+ [cytosol] + Phosphate [cytosol] + 1,2-dihexadecanoyl-sn-glycerol 3-phosphate [periplasm]. Phosphatidate transport via ABC system (n-C16:0, periplasm), encoded by WP_013054759.1.
- ATP [cytosol] + H2O [cytosol] + Phosphatidylethanolamine (didodecanoyl, n-C12:0) [cytosol] => ADP [cytosol] + H+ [cytosol] + Phosphate [cytosol] + Phosphatidylethanolamine (didodecanoyl, n-C12:0) [periplasm]. Phosphatidylethanolamine transport via ABC system (n-C12:0, periplasm), encoded by WP_013054759.1.
- ATP [cytosol] + H2O [cytosol] + Phosphatidylethanolamine (ditetradecanoyl, n-C14:0) [cytosol] => ADP [cytosol] + H+ [cytosol] + Phosphate [cytosol] + Phosphatidylethanolamine (ditetradecanoyl, n-C14:0) [periplasm]. Phosphatidylethanolamine transport via ABC system (n-C14:0, periplasm), encoded by WP_013054759.1.
- ATP [cytosol] + H2O [cytosol] + Phosphatidylethanolamine (ditetradec-7-enoyl, n-C14:1) [cytosol] => ADP [cytosol] + H+ [cytosol] + Phosphate [cytosol] + Phosphatidylethanolamine (ditetradec-7-enoyl, n-C14:1) [periplasm]. Phosphatidylethanolamine transport via ABC system (n-C14:1, periplasm), encoded by WP_013054759.1.
- ATP [cytosol] + H2O [cytosol] + Phosphatidylethanolamine (dihexadecanoyl, n-C16:0) [cytosol] => ADP [cytosol] + H+ [cytosol] + Phosphate [cytosol] + Phosphatidylethanolamine (dihexadecanoyl, n-C16:0) [periplasm]. Phosphatidylethanolamine transport via ABC system (n-C16:0, periplasm), encoded by WP_013054759.1.
- ATP [cytosol] + H2O [cytosol] + Phosphatidylethanolamine (dihexadec-9enoyl, n-C16:1) [cytosol] => ADP [cytosol] + H+ [cytosol] + Phosphate [cytosol] + Phosphatidylethanolamine (dihexadec-9enoyl, n-C16:1) [periplasm]. Phosphatidylethanolamine transport via ABC system (n-C16:1, periplasm), encoded by WP_013054759.1.
- ATP [cytosol] + H2O [cytosol] + Phosphatidylethanolamine (dioctadecanoyl, n-C18:0) [cytosol] => ADP [cytosol] + H+ [cytosol] + Phosphate [cytosol] + Phosphatidylethanolamine (dioctadecanoyl, n-C18:0) [periplasm]. Phosphatidylethanolamine transport via ABC system (n-C18:0, periplasm), encoded by WP_013054759.1.
- ATP [cytosol] + H2O [cytosol] + Phosphatidylglycerol (didodecanoyl, n-C12:0) [cytosol] => ADP [cytosol] + H+ [cytosol] + Phosphate [cytosol] + Phosphatidylglycerol (didodecanoyl, n-C12:0) [periplasm]. Phosphatidylglycerol transport via ABC system (n-C12:0, periplasm), encoded by WP_013054759.1.
- ATP [cytosol] + H2O [cytosol] + Phosphatidylglycerol (dihexadecanoyl, n-C16:0) [cytosol] => ADP [cytosol] + H+ [cytosol] + Phosphate [cytosol] + Phosphatidylglycerol (dihexadecanoyl, n-C16:0) [periplasm]. Phosphatidylglycerol transport via ABC system (n-C16:0, periplasm), encoded by WP_013054759.1.
- ATP [cytosol] + H2O [cytosol] + Phosphatidylglycerol (dihexadec-9-enoyl, n-C16:1) [cytosol] => ADP [cytosol] + H+ [cytosol] + Phosphate [cytosol] + Phosphatidylglycerol (dihexadec-9-enoyl, n-C16:1) [periplasm]. Phosphatidylglycerol transport via ABC system (n-C16:1, periplasm), encoded by WP_013054759.1.
- ATP [cytosol] + H2O [cytosol] + Phosphatidylglycerol (dioctadecanoyl, n-C18:0) [cytosol] => ADP [cytosol] + H+ [cytosol] + Phosphate [cytosol] + Phosphatidylglycerol (dioctadecanoyl, n-C18:0) [periplasm]. Phosphatidylglycerol transport via ABC system (n-C18:0, periplasm), encoded by WP_013054759.1.
- ATP [cytosol] + H2O [cytosol] + Phosphatidylglycerol (dioctadec-11-enoyl, n-C18:1) [cytosol] => ADP [cytosol] + H+ [cytosol] + Phosphate [cytosol] + Phosphatidylglycerol (dioctadec-11-enoyl, n-C18:1) [periplasm]. Phosphatidylglycerol transport via ABC system (n-C18:1, periplasm), encoded by WP_013054759.1.
- ATP [cytosol] + H2O [cytosol] + Phosphatidylglycerophosphate (didodecanoyl, n-C12:0) [cytosol] => ADP [cytosol] + H+ [cytosol] + Phosphate [cytosol] + Phosphatidylglycerophosphate (didodecanoyl, n-C12:0) [periplasm]. Phosphatidylglycerophosphate transport via ABC system (n-C12:0, periplasm), encoded by WP_013054759.1.
- ATP [cytosol] + H2O [cytosol] + Phosphatidylglycerophosphate (dihexadecanoyl, n-C16:0) [cytosol] => ADP [cytosol] + H+ [cytosol] + Phosphate [cytosol] + Phosphatidylglycerophosphate (dihexadecanoyl, n-C16:0) [periplasm]. Phosphatidylglycerophosphate transport via ABC system (n-C16:0, periplasm), encoded by WP_013054759.1.
- ATP [cytosol] + H2O [cytosol] + Phosphatidylglycerophosphate (dihexadec-9-enoyl, n-C16:1) [cytosol] => ADP [cytosol] + H+ [cytosol] + Phosphate [cytosol] + Phosphatidylglycerophosphate (dihexadec-9-enoyl, n-C16:1) [periplasm]. Phosphatidylglycerophosphate transport via ABC system (n-C16:1, periplasm), encoded by WP_013054759.1.
- ATP [cytosol] + H2O [cytosol] + Phosphatidylglycerophosphate (dioctadecanoyl, n-C18:0) [cytosol] => ADP [cytosol] + H+ [cytosol] + Phosphate [cytosol] + Phosphatidylglycerophosphate (dioctadecanoyl, n-C18:0) [periplasm]. Phosphatidylglycerophosphate transport via ABC system (n-C18:0, periplasm), encoded by WP_013054759.1.
- ATP [cytosol] + H2O [cytosol] + Phosphatidylglycerophosphate (dioctadec-11-enoyl, n-C18:1) [cytosol] => ADP [cytosol] + H+ [cytosol] + Phosphate [cytosol] + Phosphatidylglycerophosphate (dioctadec-11-enoyl, n-C18:1) [periplasm]. Phosphatidylglycerophosphate transport via ABC system (n-C18:1, periplasm), encoded by WP_013054759.1.
- H+ [periplasm] + L-Phenylalanine [periplasm] <=> H+ [cytosol] + L-Phenylalanine [cytosol]. L-phenylalanine reversible transport via proton symport (periplasm), no gene assigned.
- Ornithine [cytosol] + Putrescine [periplasm] <=> Putrescine [cytosol] + Ornithine [periplasm]. Putrescine/ornithine antiporter (periplasm), no gene assigned.
- Ornithine [cytosol] + L-Arginine [periplasm] <=> L-Arginine [cytosol] + Ornithine [periplasm]. Arginine/ornithine antiporter (periplasm), no gene assigned.
- L-Arginine [cytosol] + H+ [periplasm] => H+ [cytosol] + L-Arginine [periplasm]. L-arginine transport out via proton antiport (cytoplasm to periplasm), no gene assigned.
- H+ [periplasm] + L-Tyrosine [periplasm] <=> H+ [cytosol] + L-Tyrosine [cytosol]. L-tyrosine reversible transport via proton symport (periplasm), no gene assigned.
- ATP [cytosol] + H2O [cytosol] + D Arabinose [periplasm] => ADP [cytosol] + H+ [cytosol] + Phosphate [cytosol] + D Arabinose [cytosol]. D-arabinose transport via ABC system (periplasm), no gene assigned.
- H+ [periplasm] + D Arabinose [cytosol] => H+ [cytosol] + D Arabinose [periplasm]. D-arabinose transport via proton antiport (periplasm), encoded by WP_013054610.1.

Genes: WP_013054610.1, WP_013054717.1, WP_013054759.1